L-tryptophan biosynthesis in Shewanella insulae

Class: Amino-acid biosynthesis. Proteins placed by automatic annotation (unreviewed entries).

Sub-pathway: L-tryptophan from chorismate
Step 1 of 5: anthranilate synthase (EC 4.1.3.27). Genes: GNT65_02930 (A0A6L7HUF4)
  chorismate + L-glutamine = anthranilate + pyruvate + L-glutamate + H(+) [RHEA:21732]
Step 2 of 5: anthranilate phosphoribosyltransferase (EC 2.4.2.18). Genes: trpD (GNT65_02940, A0A6L7HTK5)
  N-(5-phospho-beta-D-ribosyl)anthranilate + diphosphate = 5-phospho-alpha-D-ribose 1-diphosphate + anthranilate [RHEA:11768]
Step 4 of 5: indole-3-glycerol-phosphate synthase (EC 4.1.1.48); phosphoribosylanthranilate isomerase (EC 5.3.1.24). Genes: trpCF (GNT65_02945, A0A6L7HTZ5)
  1-(2-carboxyphenylamino)-1-deoxy-D-ribulose 5-phosphate + H(+) = (1S,2R)-1-C-(indol-3-yl)glycerol 3-phosphate + CO2 + H2O [RHEA:23476]
  N-(5-phospho-beta-D-ribosyl)anthranilate = 1-(2-carboxyphenylamino)-1-deoxy-D-ribulose 5-phosphate [RHEA:21540]
Step 5 of 5: tryptophan synthase (EC 4.2.1.20). Genes: trpA (GNT65_02955, A0A6L7HTV3), trpB (GNT65_02950, A0A6L7HVG0)
  (1S,2R)-1-C-(indol-3-yl)glycerol 3-phosphate + L-serine = D-glyceraldehyde 3-phosphate + L-tryptophan + H2O [RHEA:10532]
